Organism: Arabidopsis thaliana
Source: MapMan bin assignment (Mercator4 X4, Ensembl Plants 39)

ETF electron transfer flavoprotein complex (1):
- ETFBETA (electron transfer flavoprotein beta)

ETF-QO electron transfer flavoprotein-ubiquinone oxidoreductase (1):
ETFQO

MapMan bin: Amino acid metabolism > degradation > branched-chain amino acid > acyl-CoA dehydrogenase oxidation
Identifier: 4.2.7.8
Parent bin: Amino acid metabolism > degradation > branched-chain amino acid
Child terms with annotated genes: Amino acid metabolism > degradation > branched-chain amino acid > acyl-CoA dehydrogenase oxidation > ETF electron transfer flavoprotein complex (1); Amino acid metabolism > degradation > branched-chain amino acid > acyl-CoA dehydrogenase oxidation > ETF-QO electron transfer flavoprotein-ubiquinone oxidoreductase (1)
